Heme A biosynthesis in Psychrobacillus insolitus

Class: Porphyrin-containing compound metabolism. Proteins placed by automatic annotation (unreviewed entries).

Sub-pathway: heme A from heme O
Step 1 of 1: heme a synthase (EC 1.17.99.9). Genes: ctaA (C7437_1011210, A0A2W7MLP6)
  Fe(II)-heme o + 2 A + H2O = Fe(II)-heme a + 2 AH2 [RHEA:63388]
